Organism: Brassica napus
Source: MapMan bin assignment (PLAZA 5.0)

Genes assigned to this bin (6):
A03p48860, A04p06980, A09p45460, C04p40610, C07p46950, C08p27630

MapMan bin: External stimuli response > pathogen > effector-triggered immunity (ETI) network > EDS1-PAD4/SAG101 signalling heterodimers > component PAD4
Identifier: 26.9.2.4.2
Parent bin: External stimuli response > pathogen > effector-triggered immunity (ETI) network > EDS1-PAD4/SAG101 signalling heterodimers
